Clusters of the STRING functional association network
Organism: Brachypodium distachyon

Isopenicillin N synthase-like, Fe(2+) 2OG dioxygenase domain: LOC100829349, LOC100841285, LOC100821517, I1H0I6_BRADI, I1H5N1_BRADI, I1H8X8_BRADI, I1HCU5_BRADI, I1HG54_BRADI, I1HNV1_BRADI, I1I640_BRADI, I1I726_BRADI, I1I729_BRADI, I1IUR4_BRADI
Mixed, incl. Oxidoreductase activity, acting on paired donors, with incorporation or reduction of molecular oxygen, with 2-oxoglutarate as one donor, and the other dehydrogenated, and C-20 gibberellin 2-beta-dioxygenase activity: LOC100841285, I1H0I6_BRADI, I1H5N1_BRADI, I1HNV1_BRADI, I1I729_BRADI
Diterpenoid biosynthesis, and Oxygen oxidoreductase covalent FAD-binding site: LOC100826477, LOC100835624, LOC100829067, LOC100842224, LOC100826954, I1GKM0_BRADI, I1H3C4_BRADI, I1H4G7_BRADI, I1HA36_BRADI, I1HCK5_BRADI, I1HD67_BRADI, I1HF50_BRADI, I1HGH4_BRADI, I1HHN1_BRADI, I1HK16_BRADI, I1HKX4_BRADI, I1HRQ7_BRADI, I1HS66_BRADI, I1HYS9_BRADI, I1I7N6_BRADI, I1IBT2_BRADI, I1IZS4_BRADI
Mixed, incl. C-19 gibberellin 2-beta-dioxygenase activity, and Gibberellin 3-beta-dioxygenase activity: LOC100826477, LOC100829067, LOC100842224, I1GKM0_BRADI, I1H3C4_BRADI, I1H4G7_BRADI, I1HCK5_BRADI, I1HD67_BRADI, I1HGH4_BRADI, I1HHN1_BRADI, I1HK16_BRADI, I1HRQ7_BRADI, I1HS66_BRADI, I1I7N6_BRADI, I1IBT2_BRADI, I1IZS4_BRADI
C-19 gibberellin 2-beta-dioxygenase activity, and Gibberellin 3-beta-dioxygenase activity: LOC100826477, LOC100842224, I1GKM0_BRADI, I1H3C4_BRADI, I1H4G7_BRADI, I1HCK5_BRADI, I1HHN1_BRADI, I1HRQ7_BRADI, I1I7N6_BRADI, I1IZS4_BRADI
Gibberellin 3-beta-dioxygenase activity, and Gibberellin 20-oxidase activity: LOC100826477, LOC100842224, I1GKM0_BRADI, I1H3C4_BRADI, I1HCK5_BRADI
Mixed, incl. Dimerisation domain, and D-galactoside/L-rhamnose binding SUEL lectin domain superfamily: LOC100838184, A0A0Q3IM65, A0A0Q3K3N8, A0A0Q3L2U5, LOC100829902, A0A2K2DF28, I1H0H9_BRADI, I1H7C1_BRADI, I1HAI5_BRADI, I1HAW4_BRADI, I1HHM3_BRADI, I1HHM5_BRADI, I1HQ76_BRADI, I1HTT6_BRADI, I1HUZ6_BRADI, I1I5H8_BRADI, I1I8F3_BRADI, I1IIV1_BRADI, I1ISN2_BRADI, I1ISU7_BRADI, I1J3C7_BRADI
Mixed, incl. Dimerisation domain, and D-galactoside/L-rhamnose binding SUEL lectin domain superfamily: A0A0Q3K3N8, A0A0Q3L2U5, LOC100829902, A0A2K2DF28, I1H7C1_BRADI, I1HAW4_BRADI, I1HHM3_BRADI, I1HQ76_BRADI, I1HTT6_BRADI, I1HUZ6_BRADI, I1I8F3_BRADI, I1J3C7_BRADI
Mixed, incl. D-galactoside/L-rhamnose binding SUEL lectin domain superfamily, and Strigolactone metabolic process: A0A0Q3L2U5, I1H7C1_BRADI, I1HAW4_BRADI, I1HQ76_BRADI, I1HUZ6_BRADI, I1I8F3_BRADI
U12-type spliceosomal complex: LOC106865932, I1GSL7_BRADI, I1GXE6_BRADI, I1HDY3_BRADI, I1IRS7_BRADI, I1ISJ7_BRADI
Mixed, incl. MOSC domain, and Short chain dehydrogenase: LOC100838184, A0A0Q3IM65, I1H0H9_BRADI, I1HAI5_BRADI, I1I5H8_BRADI, I1IIV1_BRADI, I1ISU7_BRADI
Mixed, incl. Positive regulation of anthocyanin metabolic process, and Proanthocyanidin biosynthetic process: LOC104585418, LOC100822441, LOC100821467, A0A0Q3JYG2, A0A0Q3K746, A0A2K2CUC4, A0A2K2CVC3, LOC100839663, I1H6L2_BRADI, I1HMG9_BRADI, I1HMM8_BRADI, I1HQN4_BRADI, I1IGE4_BRADI
Positive regulation of anthocyanin metabolic process, and Proanthocyanidin biosynthetic process: LOC100821467, A0A0Q3K746, LOC100839663, I1HQN4_BRADI, I1IGE4_BRADI
Mixed, incl. Double fertilization forming a zygote and endosperm, and Phototransduction: LOC104585418, LOC100822441, A0A0Q3JYG2, A0A2K2CVC3, I1HMG9_BRADI
Mixed, incl. FAD-binding, type PCMH, subdomain 1, and Glutamate carboxypeptidase 2-like: A0A0Q3E287, A0A0Q3E5X5, LOC100839616, LOC100829199, LOC100823266, A0A0Q3GLC9, A0A0Q3GLZ2, LOC100823514, LOC100831030, LOC100831457, LOC100822748, A0A2K2CNN2, A0A2K2CRI2, LOC100843361, LOC100842470, A0A2K2D6M7, A0A2K2D726, A0A2K2DEW6, A0A2K2DEZ0, I1GY43_BRADI, I1GY44_BRADI, I1GY45_BRADI, I1H0R0_BRADI, I1H284_BRADI, I1H2H1_BRADI, I1HCT8_BRADI, I1HCZ6_BRADI, I1HFH7_BRADI, I1HRF5_BRADI, I1HZ80_BRADI, I1I1E8_BRADI, I1IB43_BRADI, I1IEQ4_BRADI, I1IW41_BRADI, I1IXJ3_BRADI, I1J080_BRADI
Mixed, incl. Glutamate carboxypeptidase 2-like, and Berberine/berberine-like: LOC100839616, LOC100829199, LOC100823266, A0A0Q3GLC9, LOC100823514, LOC100831030, LOC100831457, LOC100822748, A0A2K2CRI2, LOC100842470, A0A2K2D6M7, A0A2K2DEW6, A0A2K2DEZ0, I1GY43_BRADI, I1GY44_BRADI, I1H0R0_BRADI, I1H284_BRADI, I1HFH7_BRADI, I1HRF5_BRADI, I1HZ80_BRADI, I1I1E8_BRADI, I1IB43_BRADI, I1IEQ4_BRADI, I1IW41_BRADI, I1IXJ3_BRADI, I1J080_BRADI
Mixed, incl. Glutamate carboxypeptidase 2-like, and Berberine/berberine-like: LOC100839616, LOC100823266, LOC100823514, LOC100831030, LOC100831457, LOC100822748, LOC100842470, A0A2K2D6M7, A0A2K2DEW6, A0A2K2DEZ0, I1GY44_BRADI, I1H0R0_BRADI, I1H284_BRADI, I1HFH7_BRADI, I1HRF5_BRADI, I1HZ80_BRADI, I1IEQ4_BRADI, I1IW41_BRADI, I1J080_BRADI
Glutamate carboxypeptidase 2-like, and Berberine/berberine-like: LOC100839616, LOC100823266, LOC100823514, LOC100822748, A0A2K2D6M7, A0A2K2DEW6, A0A2K2DEZ0, I1GY44_BRADI, I1H0R0_BRADI, I1HRF5_BRADI, I1HZ80_BRADI, I1IW41_BRADI, I1J080_BRADI
Glutamate carboxypeptidase 2-like, and Berberine/berberine-like: LOC100839616, LOC100823514, A0A2K2DEW6, A0A2K2DEZ0, I1GY44_BRADI
FAM91 N-terminus, and Head development: LOC100831030, LOC100831457, LOC100842470, I1H284_BRADI, I1IEQ4_BRADI
Aliphatic-amine oxidase activity, and Berberine/berberine-like: LOC100829199, A0A0Q3GLC9, A0A2K2CRI2, I1GY43_BRADI, I1I1E8_BRADI
FAD-binding, type PCMH, subdomain 1: A0A0Q3E287, A0A0Q3E5X5, A0A0Q3GLZ2, A0A2K2CNN2, LOC100843361, A0A2K2D726, I1GY45_BRADI, I1H2H1_BRADI, I1HCT8_BRADI, I1HCZ6_BRADI
Berberine/berberine-like, and Cytokinin dehydrogenase activity: A0A0Q3GLZ2, A0A2K2CNN2, LOC100843361, A0A2K2D726, I1GY45_BRADI
SR140, RNA recognition motif, and Survival motor neuron, Tudor domain: LOC100831866, A0A0Q3NWW8, I1H1R1_BRADI, I1HXY1_BRADI, I1I5M7_BRADI
Mixed, incl. Inorganic phosphate transmembrane transporter activity, and Solute carrier family 13: A0A0Q3EFT2, LOC100839834, A0A0Q3FD30, A0A0Q3FEH7, LOC100835066, LOC104583539, LOC100835606, A0A0Q3LNK2, LOC100821271, LOC100842697, LOC100828372, A0A2K2CF28, A0A2K2DEX8, A0A2K2DF08, A0A2K2DVE2, LOC100832109, I1GQ40_BRADI, I1GQ41_BRADI, I1GT81_BRADI, I1GTT8_BRADI, I1GYQ3_BRADI, I1GZD4_BRADI, I1H5V5_BRADI, I1HEK7_BRADI, I1HIW4_BRADI, I1HSU3_BRADI, I1HTG0_BRADI, I1I1G7_BRADI, I1I5N6_BRADI, I1I7Z8_BRADI, I1I8E4_BRADI, I1IB50_BRADI, I1IC54_BRADI, I1IDP9_BRADI, I1IFC2_BRADI, I1IFS7_BRADI, I1IFS8_BRADI, I1IQX9_BRADI, I1IR74_BRADI, I1IRB0_BRADI, I1ISM5_BRADI, I1ISM9_BRADI, I1ITW5_BRADI, I1IW12_BRADI, I1J0F5_BRADI, I1J1K5_BRADI, I1J2C1_BRADI
Mixed, incl. Inorganic phosphate transmembrane transporter activity, and Solute carrier family 13: A0A0Q3EFT2, LOC100839834, A0A0Q3FEH7, LOC100835606, A0A0Q3LNK2, LOC100821271, LOC100842697, LOC100828372, A0A2K2CF28, A0A2K2DEX8, A0A2K2DF08, A0A2K2DVE2, LOC100832109, I1GQ40_BRADI, I1GQ41_BRADI, I1GT81_BRADI, I1GTT8_BRADI, I1GYQ3_BRADI, I1H5V5_BRADI, I1HEK7_BRADI, I1HIW4_BRADI, I1HSU3_BRADI, I1HTG0_BRADI, I1I1G7_BRADI, I1I5N6_BRADI, I1I7Z8_BRADI, I1I8E4_BRADI, I1IB50_BRADI, I1IC54_BRADI, I1IDP9_BRADI, I1IFC2_BRADI, I1IFS7_BRADI, I1IFS8_BRADI, I1IQX9_BRADI, I1IR74_BRADI, I1IRB0_BRADI, I1ISM5_BRADI, I1ISM9_BRADI, I1ITW5_BRADI, I1IW12_BRADI, I1J0F5_BRADI, I1J1K5_BRADI
Inorganic phosphate transmembrane transporter activity, and Nicotinate transport: LOC100839834, LOC100835606, LOC100821271, LOC100842697, LOC100828372, A0A2K2CF28, A0A2K2DVE2, I1GQ40_BRADI, I1GQ41_BRADI, I1GT81_BRADI, I1GYQ3_BRADI, I1HEK7_BRADI, I1HIW4_BRADI, I1HTG0_BRADI, I1I1G7_BRADI, I1I8E4_BRADI, I1IB50_BRADI, I1IC54_BRADI, I1IDP9_BRADI, I1ISM5_BRADI, I1ITW5_BRADI, I1IW12_BRADI, I1J0F5_BRADI, I1J1K5_BRADI
Solute carrier family 17 member 9-like, and Sugar phosphate transporter: I1GYQ3_BRADI, I1HEK7_BRADI, I1HIW4_BRADI, I1HTG0_BRADI, I1I1G7_BRADI, I1I8E4_BRADI, I1IB50_BRADI, I1IC54_BRADI, I1IDP9_BRADI, I1ISM5_BRADI, I1ITW5_BRADI, I1J0F5_BRADI
Mixed, incl. Solute carrier family 17 member 9-like, and Mitochondrial phosphate ion transmembrane transport: I1GYQ3_BRADI, I1HIW4_BRADI, I1HTG0_BRADI, I1I8E4_BRADI, I1IB50_BRADI, I1ISM5_BRADI
Nicotinate transport, and Inorganic phosphate transmembrane transporter activity: LOC100839834, LOC100835606, LOC100821271, LOC100842697, LOC100828372, A0A2K2CF28, A0A2K2DVE2, I1GQ40_BRADI, I1GQ41_BRADI, I1GT81_BRADI, I1IW12_BRADI, I1J1K5_BRADI
Nicotinate transport, and Phosphate permease: LOC100835606, LOC100828372, A0A2K2CF28, I1GQ41_BRADI, I1GT81_BRADI
Nicotinate transport, and Phosphate permease: LOC100839834, LOC100821271, LOC100842697, I1GQ40_BRADI, I1IW12_BRADI
Mixed, incl. Solute carrier family 13, and Protein PIN-LIKES 1/3/4/5/7: A0A0Q3EFT2, A0A0Q3FEH7, A0A0Q3LNK2, A0A2K2DEX8, A0A2K2DF08, LOC100832109, I1GTT8_BRADI, I1H5V5_BRADI, I1HSU3_BRADI, I1I5N6_BRADI, I1I7Z8_BRADI, I1IFC2_BRADI, I1IFS7_BRADI, I1IFS8_BRADI, I1IQX9_BRADI, I1IR74_BRADI, I1IRB0_BRADI
Protein PIN-LIKES 1/3/4/5/7, and Malate dehydrogenase (decarboxylating) (NADP+) activity: A0A2K2DEX8, A0A2K2DF08, I1H5V5_BRADI, I1IFS8_BRADI, I1IRB0_BRADI
Citrate carrier CitT-related: A0A0Q3EFT2, A0A0Q3FEH7, I1I7Z8_BRADI, I1IFC2_BRADI, I1IQX9_BRADI
Mixed, incl. Cys/Met metabolism PLP-dependent enzyme, and Glucomannan 4-beta-mannosyltransferase activity: A0A0Q3FD30, LOC100835066, LOC104583539, I1GZD4_BRADI, I1J2C1_BRADI
Purple acid phosphatase, N-terminal, and SPX domain: A0A0Q3EIJ1, A0A0Q3EXB5, LOC100832996, LOC100842906, LOC100832372, A0A0Q3JAU5, LOC100831992, A0A0Q3NBW7, LOC100835290, I1GKJ5_BRADI, I1GKK8_BRADI, I1GNM1_BRADI, I1GP89_BRADI, I1GPX7_BRADI, I1GSD8_BRADI, I1H031_BRADI, I1H170_BRADI, I1H702_BRADI, I1H8M7_BRADI, I1HEM8_BRADI, I1HS28_BRADI, I1HS75_BRADI, I1HSI5_BRADI, I1I2K5_BRADI, I1I4C3_BRADI, I1I8W6_BRADI, I1I9A4_BRADI, I1IG27_BRADI, I1IG28_BRADI, I1IH79_BRADI, I1IP60_BRADI, I1IRL2_BRADI, I1IRL3_BRADI, I1IXG9_BRADI, I1J0S7_BRADI
Purple acid phosphatase, N-terminal, and SPXM, SPX domain: A0A0Q3EIJ1, A0A0Q3EXB5, LOC100832996, LOC100842906, LOC100832372, A0A0Q3JAU5, LOC100831992, A0A0Q3NBW7, LOC100835290, I1GKJ5_BRADI, I1GKK8_BRADI, I1GNM1_BRADI, I1GP89_BRADI, I1H031_BRADI, I1H170_BRADI, I1H702_BRADI, I1HEM8_BRADI, I1HS28_BRADI, I1HS75_BRADI, I1HSI5_BRADI, I1I4C3_BRADI, I1I8W6_BRADI, I1I9A4_BRADI, I1IG27_BRADI, I1IG28_BRADI, I1IH79_BRADI, I1IRL2_BRADI, I1IRL3_BRADI, I1IXG9_BRADI, I1J0S7_BRADI
Purple acid phosphatase, N-terminal, and Protein of unknown function DUF1499: A0A0Q3EIJ1, LOC100832996, LOC100831992, A0A0Q3NBW7, LOC100835290, I1GKK8_BRADI, I1GNM1_BRADI, I1GP89_BRADI, I1H702_BRADI, I1HEM8_BRADI, I1HSI5_BRADI, I1I8W6_BRADI, I1IG27_BRADI, I1IG28_BRADI, I1IH79_BRADI, I1IRL2_BRADI, I1IRL3_BRADI, I1IXG9_BRADI
Purple acid phosphatase, N-terminal: LOC100831992, I1GKK8_BRADI, I1GNM1_BRADI, I1GP89_BRADI, I1HSI5_BRADI, I1I8W6_BRADI, I1IG27_BRADI, I1IG28_BRADI, I1IH79_BRADI, I1IRL2_BRADI, I1IRL3_BRADI, I1IXG9_BRADI
